MapMan bin: Polyamine metabolism > cadaverine biosynthesis > lysine decarboxylase
Species: Setaria italica
Database: MapMan bin assignment (PLAZA 5.0)
Identifier: 8.3.1
Parent bin: Polyamine metabolism > cadaverine biosynthesis

Genes assigned to this bin (1):
- Seita.9G012500
